Organism: Streptomyces benahoarensis. Proteins placed by automatic annotation (unreviewed entries).

Sub-pathway: N-formimidoyl-L-glutamate from L-histidine
Step 1 of 3: histidine ammonia-lyase (EC 4.3.1.3). Genes: hutH (FNZ23_24675, A0A553YUL4), hutH (FNZ23_05130, A0A553ZPF5)
  L-histidine = trans-urocanate + NH4(+) [RHEA:21232]
Step 2 of 3: urocanate hydratase (EC 4.2.1.49). Genes: hutU (FNZ23_05125, A0A553ZPF3)
  4-imidazolone-5-propanoate = trans-urocanate + H2O [RHEA:13101]
Step 3 of 3: imidazolonepropionase (EC 3.5.2.7). Genes: hutI (FNZ23_05685, A0A553ZP55)
  4-imidazolone-5-propanoate + H2O = N-formimidoyl-L-glutamate [RHEA:23660]

Sub-pathway: L-glutamate from N-formimidoyl-L-glutamate (hydrolase route)
Step 1 of 1: formimidoylglutamase (EC 3.5.3.8). Genes: hutG (FNZ23_08455, A0A553ZMJ3), hutG (FNZ23_05105, A0A553ZPG0)
  N-formimidoyl-L-glutamate + H2O = formamide + L-glutamate [RHEA:22492]

Pathway: L-histidine degradation into L-glutamate (amino-acid degradation) in Streptomyces benahoarensis.
